Folate Metabolism in Roseivivax halotolerans JCM 10271
Subsystem of EMBL GEMs Roseivivax halotolerans JCM 10271, a genome-scale metabolic model of Roseivivax halotolerans JCM 10271. It holds 13 reactions and 10 genes.
The model file names no subsystems; reactions are grouped by the subsystem or pathway that their identifiers have in BiGG, VMH, KEGG or MetaCyc, so a group may be only a fragment of its pathway.

- Glycolaldehyde + H2O + Nicotinamide adenine dinucleotide -> Glycolate + 2 H+ + Nicotinamide adenine dinucleotide - reduced in the cytosol. Glycolaldehyde dehydrogenase (EC 1.2.1.21), encoded by WP_093012162.1.
- ATP + 2 Amino 4 hydroxy 6 hydroxymethyl 7 8 dihydropteridine -> AMP + H+ + 2 Amino 4 hydroxy 6 hydroxymethyl 7 8 dihydropteridine diphosphate in the cytosol. 2-amino-4-hydroxy-6-hydroxymethyldihydropteridine diphosphokinase, encoded by WP_093011237.1.
- 4-Aminobenzoate + 2 Amino 4 hydroxy 6 hydroxymethyl 7 8 dihydropteridine diphosphate -> Dihydropteroate + Diphosphate in the cytosol. Dihydropteroate synthase (EC 2.5.1.15), encoded by WP_093011237.1 or WP_093012759.1.
- 5,10-Methylenetetrahydrofolate + Nicotinamide adenine dinucleotide phosphate <-> 5,10-Methenyltetrahydrofolate + Nicotinamide adenine dinucleotide phosphate - reduced in the cytosol. Methylenetetrahydrofolate dehydrogenase (NADP) (EC 1.5.1.5), encoded by WP_093009208.1.
- H2O + 5,10-Methenyltetrahydrofolate <-> 10-Formyltetrahydrofolate + H+ in the cytosol. Methenyltetrahydrofolate cyclohydrolase (EC 3.5.4.9), encoded by WP_093009208.1 or WP_093009209.1.
- H2O + 5,10-Methenyltetrahydrofolate -> 5-Formyltetrahydrofolate + H+ in the cytosol. Tetrahydrofolate aminomethyltransferase (EC 2.1.2.10), encoded by WP_093009625.1.
- 5-Formyltetrahydrofolate + H+ -> H2O + 5,10-Methenyltetrahydrofolate in the cytosol. Aminomethyltransferase (EC 2.1.2.10), encoded by WP_093011334.1 or WP_093013479.1.
- 5-Formyltetrahydrofolate + ATP -> ADP + 5,10-Methenyltetrahydrofolate + Phosphate in the cytosol. 5 formethyltetrahydrofolate cyclo ligase (EC 6.3.3.2), encoded by WP_093013479.1.
- 5-Formyltetrahydrofolate + L-Glutamate + H+ -> 5,6,7,8-Tetrahydrofolate + N-Formyl-L-glutamate in the cytosol. 5-Formyltetrahydrofolate (EC 2.1.2.5), no gene assigned.
- ATP + Formate + 5,6,7,8-Tetrahydrofolate -> 10-Formyltetrahydrofolate + ADP + Phosphate in the cytosol. Formate-tetrahydrofolate ligase (EC 6.3.4.3), encoded by WP_093009209.1.
- 5,10-Methylenetetrahydrofolate + Nicotinamide adenine dinucleotide -> 5,10-Methenyltetrahydrofolate + Nicotinamide adenine dinucleotide - reduced in the cytosol. Methylenetetrahydrofolate dehydrogenase  NAD (EC 1.5.1.15), encoded by WP_093011616.1.
- 2 H+ + 5,10-Methylenetetrahydrofolate + Nicotinamide adenine dinucleotide - reduced -> 5-Methyltetrahydrofolate + Nicotinamide adenine dinucleotide in the cytosol. 5,10-methylenetetrahydrofolate reductase (NADH) (EC 1.5.1.20), encoded by WP_093010236.1.
- H+ + 5,10-Methylenetetrahydrofolate + Nicotinamide adenine dinucleotide - reduced -> 5-Methyltetrahydrofolate + Nicotinamide adenine dinucleotide in the cytosol. 5,10-methylenetetrahydrofolate reductase (NADH) (EC 1.5.1.20), encoded by WP_093010236.1.

Genes: WP_093011237.1, WP_093012759.1, WP_093011334.1, WP_093013479.1, WP_093009209.1, WP_093012162.1, WP_093009208.1, WP_093011616.1, WP_093010236.1, WP_093009625.1